Pathway: Glyoxylate and dicarboxylate metabolism - Gordonia otitidis
KEGG pathway goi00630
Organism: Gordonia otitidis (Prokaryotes > Bacteria > Actinomycetota > Gordonia)
The steps and any description are KEGG's general ones. This genome's genes are matched to them by orthology.
Class: Metabolism > Carbohydrate metabolism

## Glyoxylate cycle (module M00012, complete in this genome)
1. Acetyl-CoA + Oxaloacetate <=> Citrate. Citrate + CoA <=> Acetyl-CoA + H2O + Oxaloacetate (R00351, EC 2.3.3.1, 2.3.3.5). Catalysed by citrate synthase: LK459_01615, LK459_04230, LK459_04305, LK459_10515, LK459_10520.
2. Citrate <=> cis-Aconitate. Citrate <=> cis-Aconitate + H2O (R01325, EC 4.2.1.3). Catalysed by aconitate hydratase: LK459_21820.
3. cis-Aconitate <=> Isocitrate. Isocitrate <=> cis-Aconitate + H2O (R01900, EC 4.2.1.3). Catalysed by aconitate hydratase: LK459_21820.
4. Isocitrate => Glyoxylate. Isocitrate <=> Succinate + Glyoxylate (R00479, EC 4.1.3.1). Catalysed by isocitrate/methylisocitrate lyase: aceA (LK459_05895).
5. Acetyl-CoA + Glyoxylate <=> (S)-Malate. (S)-Malate + CoA <=> Acetyl-CoA + H2O + Glyoxylate (R00472, EC 2.3.3.9). Catalysed by malate synthase: LK459_20490.
6. (S)-Malate <=> Oxaloacetate. (S)-Malate + NAD+ <=> Oxaloacetate + NADH + H+ (R00342, EC 1.1.1.37). Catalysed by malate dehydrogenase: LK459_20435.

## Propanoyl-CoA metabolism, propanoyl-CoA => succinyl-CoA (module M00741, complete in this genome)
1. Propanoyl-CoA => (S)-Methylmalonyl-CoA. ATP + Propanoyl-CoA + HCO3- <=> ADP + Orthophosphate + (S)-Methylmalonyl-CoA (R01859, EC 6.4.1.3). Catalysed by acetyl-CoA/propionyl-CoA/long-chain acyl-CoA carboxylase, biotin carboxylase, biotin carboxyl carrier protein: LK459_01545; acetyl-CoA/propionyl-CoA carboxylase carboxyl transferase subunit: LK459_18885; propionyl-CoA/long-chain acyl-CoA carboxylase carboxyl transferase subunit: LK459_01515; acyl-CoA carboxylase epsilon subunit: LK459_01520.
2. (S)-Methylmalonyl-CoA => (R)-Methylmalonyl-CoA. (R)-Methylmalonyl-CoA <=> (S)-Methylmalonyl-CoA (R02765, EC 5.1.99.1). Catalysed by methylmalonyl-CoA/ethylmalonyl-CoA epimerase: mce (LK459_00935).
3. (R)-Methylmalonyl-CoA <=> Succinyl-CoA (R00833, EC 5.4.99.2). Catalysed by methylmalonyl-CoA mutase: scpA (LK459_21740), LK459_21745.

## Further reactions
  Acetyl-CoA => Acetoacetyl-CoA. 2 Acetyl-CoA <=> CoA + Acetoacetyl-CoA (R00238, EC 2.3.1.16, 2.3.1.9). Catalysed by acetyl-CoA C-acetyltransferase: LK459_00930, LK459_02595, LK459_04120, LK459_04700, LK459_10870, LK459_11070, LK459_13640, LK459_13795, LK459_13825, LK459_15280.
  (2S)-Ethylmalonyl-CoA <=> (2R)-Ethylmalonyl-CoA (R09979, EC 5.1.99.1). Catalysed by methylmalonyl-CoA/ethylmalonyl-CoA epimerase: mce.
  2-Phosphoglycolate => Glycolate. 2-Phosphoglycolate + H2O <=> Glycolate + Orthophosphate (R01334, EC 3.1.3.18). Catalysed by phosphoglycolate phosphatase: LK459_19000.
  Glycolate + Oxygen <=> Glyoxylate + Hydrogen peroxide (R00475, EC 1.1.3.15). Catalysed by glycolate dehydrogenase FAD-linked subunit: LK459_12035.
  Hydrogen peroxide => Oxygen. 2 Hydrogen peroxide <=> Oxygen + 2 H2O (R00009, EC 1.11.1.6). Catalysed by catalase: LK459_11890.
  Glycine => L-Serine. 5,10-Methylenetetrahydrofolate + Glycine + H2O <=> Tetrahydrofolate + L-Serine (R00945, EC 2.1.2.1). Catalysed by glycine hydroxymethyltransferase: LK459_02385.
  Glycine => Ammonia. Glycine + Tetrahydrofolate + NAD+ <=> 5,10-Methylenetetrahydrofolate + Ammonia + CO2 + NADH + H+ (R01221, EC 1.4.1.27). Catalysed by glycine cleavage system P protein (glycine dehydrogenase): gcvP (LK459_20480); dihydrolipoyl dehydrogenase: lpdA (LK459_05940); glycine cleavage system T protein (aminomethyltransferase): gcvT (LK459_19160); glycine cleavage system H protein: gcvH (LK459_20455).
  Formate <=> CO2. Formate + NAD+ <=> H+ + CO2 + NADH (R00519, EC 1.17.1.9). Catalysed by formate dehydrogenase major subunit: LK459_04660; formate dehydrogenase iron-sulfur subunit: LK459_04655.
  2-Oxoglutarate + Glyoxylate => 2-Hydroxy-3-oxoadipate. 2-Hydroxy-3-oxoadipate + CO2 <=> 2-Oxoglutarate + Glyoxylate (R00474, EC 2.2.1.5). Catalysed by multifunctional 2-oxoglutarate metabolism enzyme: LK459_01255.
  Glycolate => Glyoxylate. Glycolate + Acceptor <=> Glyoxylate + Reduced acceptor (R00476, EC 1.1.99.14). Catalysed by glycolate dehydrogenase FAD-linked subunit: LK459_12035.
  L-Glutamate => L-Glutamine. ATP + L-Glutamate + Ammonia <=> ADP + Orthophosphate + L-Glutamine (R00253, EC 6.3.1.2). Catalysed by glutamine synthetase: LK459_04005, glnT (LK459_09075), glnA (LK459_19070), glnA (LK459_19115).
  Hydroxypyruvate <=> 2-Hydroxy-3-oxopropanoate (R01394, EC 5.3.1.22). Catalysed by hydroxypyruvate isomerase: LK459_19885.
  D-Glycerate => 2-Phospho-D-glycerate. D-Glycerate + ATP <=> 2-Phospho-D-glycerate + ADP (R08572, EC 2.7.1.165). Catalysed by glycerate 2-kinase: LK459_19185.
  Acetate => Acetyl-CoA. ATP + Acetate + CoA <=> AMP + Diphosphate + Acetyl-CoA (R00235, EC 6.2.1.1). Catalysed by acetyl-CoA synthetase: acs (LK459_06675), LK459_08700.
  N-Formylderivatives => Formate. Formamide + H2O <=> Formate + Ammonia (R00524, EC 3.5.1.49). Catalysed by formamidase: LK459_01355.
  N-Formylderivatives => Formate. 10-Formyltetrahydrofolate + H2O <=> Formate + Tetrahydrofolate (R00944, EC 3.5.1.10). Catalysed by formyltetrahydrofolate deformylase: purU (LK459_05800), purU (LK459_08495).

## Compounds on the reference map, across all species
Oxygen; CO2; Ammonia; Pyruvate; Acetyl-CoA; L-Glutamate; 2-Oxoglutarate; Hydrogen peroxide; Acetate; Oxaloacetate; Glycine; Succinate; Glyoxylate; Formate; L-Glutamine; L-Serine; Succinyl-CoA; Propanoyl-CoA; Glycerone phosphate; Butanoyl-CoA; (S)-Malate; Citrate; Glycolate; Hydroxypyruvate; 3-Phospho-D-glycerate; Oxalate; D-Glycerate; Glycolaldehyde; Isocitrate; Oxalyl-CoA; Acetoacetyl-CoA; cis-Aconitate; meso-Tartaric acid; 2-Phospho-D-glycerate; (S)-Methylmalonyl-CoA; Formyl-CoA; Crotonoyl-CoA; Pentanoyl-CoA; (R,R)-Tartaric acid; Dihydroxyfumarate; 2-Phosphoglycolate; 4-Hydroxy-2-oxoglutarate; 2-Hydroxy-3-oxopropanoate; D-Ribulose 1,5-bisphosphate; (R)-Methylmalonyl-CoA; Ethylene glycol; Mesaconate; 3-Ethylmalate; 3-Oxalomalate; 3-Propylmalate; Formyl phosphate; 2-Hydroxy-3-oxoadipate; 2-Hydroxy-3-oxosuccinate; trans-2,3-Epoxysuccinate; (R)-3-Hydroxybutanoyl-CoA; L-threo-3-Methylaspartate; L-Malyl-CoA; L-erythro-3-Methylmalyl-CoA; 2-Methylfumaryl-CoA; N-Formylderivatives; (2S)-Ethylmalonyl-CoA; (2S)-Methylsuccinyl-CoA; (2R)-Ethylmalonyl-CoA; D-Ribulose 1-phosphate

## Modules complete in this genome
  Glyoxylate cycle (M00012)
  Propanoyl-CoA metabolism, propanoyl-CoA => succinyl-CoA (M00741)
  Glycine cleavage system (M00621)

## Related pathways
  Glycolysis / Gluconeogenesis; Citrate cycle (TCA cycle); Pentose phosphate pathway; Ascorbate and aldarate metabolism; Fatty acid degradation; Purine metabolism; Alanine, aspartate and glutamate metabolism; Glycine, serine and threonine metabolism; Pyruvate metabolism; Carbon fixation by Calvin cycle; Vitamin B6 metabolism; Nitrogen metabolism
